EMBL GEMs Sporolactobacillus laevolacticus DSM 442: Lysine metabolism
Organism: Sporolactobacillus laevolacticus DSM 442
6 reactions and 3 genes.
The model file names no subsystems; reactions are grouped by the subsystem or pathway that their identifiers have in BiGG, VMH, KEGG or MetaCyc, so a group may be only a fragment of its pathway.

- L-Lysine + O2 => CO2 + H+ + H2O + 5-Aminopentanamide in the cytosol. Lysine oxygenase (EC 1.13.12.2), no gene assigned.
- H2O + 5-Aminopentanamide => 5-Aminopentanoate + Ammonia in the cytosol. APENTAMAH (EC 3.5.1.30), no gene assigned.
- 2-Oxoglutarate + 5-Aminopentanoate <=> L-Glutamate + 5-Oxopentanoate in the cytosol. 5-aminopentanoate:2-oxoglutarate aminotransferase (EC 2.6.1.48), encoded by WP_023509627.1.
- H2O + NAD+ + 5-Oxopentanoate => 2 H+ + NADH + Glutarate in the cytosol. Glutarate-semialdehyde:NAD+ oxidoreductase (EC 1.2.1.20), encoded by WP_023511572.1 or WP_031264143.1.
- ATP + CoA + Glutarate => ADP + Phosphate + Glutaryl-CoA in the cytosol. Glutaryl-CoA synthetase (EC 6.2.1.6), no gene assigned.
- FAD + H+ + Glutaryl-CoA => Crotonoyl-CoA + CO2 + FADH2 in the cytosol. Glutaryl-CoA dehydrogenase (citosol) (EC 1.3.99.7), no gene assigned.

Genes: WP_023509627.1, WP_023511572.1, WP_031264143.1